A KEGG organism pathway
Organism: Bos javanicus (banteng) (Eukaryotes > Animals > Mammals > Artiodactyla)
Derived from the reference map by orthology, which does not show that the pathway is active here.
Only part of this genome's gene assignments is listed here.

Interactions and regulation (reference wiring, genes placed by orthology)
COL1A1 group (COL1A1, COL1A2, COL2A1, COL4A4, COL4A3, COL4A6, COL4A5, COL4A2, COL4A1, COL6A3, COL6A1, COL6A2, COL6A6, COL6A5, COL9A2, COL9A1, COL9A3) activates the complex of ITGB1 + ITGA1.
LAMC1 group (LAMC1, LAMB1, LAMA1, LAMA2, LAMA3, LAMA5, LAMA4, LAMB3, LAMC2, LAMC3, 133235722 [LAMB2]) activates the complex of ITGB1 + ITGA1.
COL1A1 group activates the complex of ITGA2 + ITGB1.
LAMC1 group activates the complex of ITGA2 + ITGB1.
FN1 activates the complex of ITGA8 + ITGB1.
VTN activates the complex of ITGA8 + ITGB1.
TNN group (TNN, TNR, TNXB, TNC) activates the complex of ITGA8 + ITGB1.
The complex of NPNT + FREM1/FREM2 + FRAS1 activates the complex of ITGA8 + ITGB1.
VTN activates the complex of ITGAV + ITGB3.
FN1 activates the complex of ITGAV + ITGB3.
VWF activates the complex of ITGAV + ITGB3.
SPP1 activates the complex of ITGAV + ITGB3.
IBSP activates the complex of ITGAV + ITGB3.
DMP1 activates the complex of ITGAV + ITGB3.
MEPE activates the complex of ITGAV + ITGB3.
COL1A1 group activates CD44.
CD44 is linked to Hyaluronic acid via Hyaluronic acid.
FN1 activates CD44.
LAMC1 group activates CD44.
COL1A1 group activates SDC1/SDC4.
FN1 activates SDC1/SDC4.
CHAD activates the complex of ITGA2 + ITGB1.
LAMC1 group activates the complex of ITGA3 + ITGB1.
RELN activates the complex of ITGA3 + ITGB1.
THBS1 activates the complex of ITGA3 + ITGB1.
COL1A1 group activates the complex of ITGA3 + ITGB1.
TNN group activates the complex of ITGA9 + ITGB1.
SPP1 activates the complex of ITGA9 + ITGB1.
COL1A1 group activates the complex of ITGA9 + ITGB1.
LAMC1 group activates the complex of ITGA9 + ITGB1.
TNN group activates the complex of ITGAV + ITGB3.
THBS1 activates the complex of ITGAV + ITGB3.
VTN activates the complex of ITGA2B + ITGB3.
FN1 activates the complex of ITGA2B + ITGB3.
VWF activates the complex of ITGA2B + ITGB3.
THBS1 activates the complex of ITGA2B + ITGB3.
THBS1 activates SDC1/SDC4.
TNN group activates SDC1/SDC4.
LAMC1 group activates SV2B/SV2A/SV2C.
FN1 activates the complex of ITGA3 + ITGB1.
FN1 activates the complex of ITGA4 + ITGB1.
SPP1 activates the complex of ITGA4 + ITGB1.
COL1A1 group activates the complex of ITGA10 + ITGB1.
COL1A1 group activates the complex of ITGA11 + ITGB1.
FN1 activates the complex of ITGAV + ITGB1.
VTN activates the complex of ITGAV + ITGB5.
IBSP activates the complex of ITGAV + ITGB5.
SPP1 activates the complex of ITGAV + ITGB5.
FN1 activates the complex of ITGB6 + ITGAV.
VWF activates the complex of GP9 + GP1BA + GP5.
COL1A1 group activates GP6.
FN1 activates the complex of ITGA5 + ITGB1.
LAMC1 group activates the complex of ITGA6 + ITGB1.
SPP1 activates the complex of ITGAV + ITGB1.
VTN activates the complex of ITGAV + ITGB1.
DSPP activates the complex of ITGAV + ITGB1.
TNN group activates the complex of ITGB6 + ITGAV.
COL1A1 group activates the complex of ITGB8 + ITGAV.
FN1 activates the complex of ITGB8 + ITGAV.
LAMC1 group activates the complex of ITGB8 + ITGAV.
DSPP activates the complex of ITGB6 + ITGAV.
THBS1 activates CD47.
LAMC1 group activates the complex of ITGA7 + ITGB1.
FN1 activates the complex of ITGA4 + ITGB7.
VTN activates the complex of ITGB8 + ITGAV.
LAMC1 group activates the complex of ITGB4 + ITGA6.
133251605 [HMMR] is linked to Hyaluronic acid via Hyaluronic acid.

Genes
VWF (133248269): von Willebrand factor [K03900]
LAMC1 (133228078): laminin, gamma 1 [K05635]
LAMB1 (133246062): laminin, beta 1 [K05636]
LAMA1 (133237633): laminin, alpha 1/2 [K05637]
LAMA2 (133254009): laminin, alpha 1/2 [K05637]
FN1 (133228549): fibronectin 1 [K05717]
ITGB1 (133259024): integrin beta 1 [K05719]
COL1A1 (133232236): collagen type I alpha [K06236]
COL1A2 (133245836): collagen type I alpha [K06236]
COL4A4 (133229880): collagen type IV alpha [K06237]
COL4A3 (133229935): collagen type IV alpha [K06237]
COL4A6 (133243023): collagen type IV alpha [K06237]
COL4A5 (133243026): collagen type IV alpha [K06237]
COL4A2 (133258606): collagen type IV alpha [K06237]
COL4A1 (133258607): collagen type IV alpha [K06237]
COL6A3 (133244935): collagen type VI alpha [K06238]
COL6A1 (133251430): collagen type VI alpha [K06238]
COL6A2 (133251441): collagen type VI alpha [K06238]
COL6A6 (133252337): collagen type VI alpha [K06238]
COL6A5 (133252353): collagen type VI alpha [K06238]
LAMA3 (133237559): laminin, alpha 3/5 [K06240]
LAMA5 (133259439): laminin, alpha 3/5 [K06240]
LAMA4 (133253831): laminin, alpha 4 [K06241]
133235722: laminin, beta 2 [K06243]
LAMB3 (133228165): laminin, beta 3 [K06244]
LAMC2 (133228081): laminin, gamma 2 [K06246]
LAMC3 (133257658): laminin, gamma 3 [K06247]
CHAD (133232229): chondroadherin [K06248]
RELN (133246020): reelin [K06249; EC 3.4.21.-]
SPP1 (133249384): secreted phosphoprotein 1 [K06250]
VTN (133231857): vitronectin [K06251]
TNN (133228015): tenascin [K06252]
TNR (133228017): tenascin [K06252]
TNXB (133236475): tenascin [K06252]
TNC (133253212): tenascin [K06252]
IBSP (133249387): integrin binding sialoprotein [K06253]
HSPG2 (133233907): basement membrane-specific heparan sulfate proteoglycan core protein [K06255]
CD44 (133226964): CD44 antigen [K06256]
SDC1 (133257392): syndecan 1 [K06257]
SV2B (133234129): MFS transporter, VNT family, synaptic vesicle glycoprotein 2 [K06258]
SV2A (133242127): MFS transporter, VNT family, synaptic vesicle glycoprotein 2 [K06258]
SV2C (133255572): MFS transporter, VNT family, synaptic vesicle glycoprotein 2 [K06258]
GP5 (133244849): platelet glycoprotein V [K06260]
GP1BA (133231995): platelet glycoprotein Ib alpha chain [K06261]
GP9 (133235586): platelet glycoprotein IX [K06263]
GP6 (133231095): platelet glycoprotein VI [K06264]
CD47 (133229617): CD47 antigen (Rh-related antigen, integrin-associated signal transducer) [K06266]
133251605: hyaluronan-mediated motility receptor [K06267]
ITGA2B (133232547): integrin alpha 2B [K06476]
ITGA1 (133233602): integrin alpha 1 [K06480]
ITGA2 (133233601): integrin alpha 2 [K06481]
ITGA3 (133232238): integrin alpha 3 [K06482]
ITGA4 (133257651): integrin alpha 4 [K06483]
ITGA5 (133247262): integrin alpha 5 [K06484]
ITGA6 (133258554): integrin alpha 6 [K06485]
ITGAV (133257476): integrin alpha V [K06487]
ITGB3 (133232606): integrin beta 3 [K06493]
ITGB4 (133232862): integrin beta 4 [K06525]
ITGA7 (133247732): integrin alpha 7 [K06583]
ITGA8 (133259097): integrin alpha 8 [K06584]
ITGA9 (133235052): integrin alpha 9 [K06585]
ITGA10 (133242395): integrin alpha 10 [K06586]
ITGA11 (133255688): integrin alpha 11 [K06587]
ITGB5 (133244090): integrin beta 5 [K06588]
ITGB6 (133235119): integrin beta 6 [K06589]
ITGB7 (133247305): integrin beta 7 [K06590]
ITGB8 (133245921): integrin beta 8 [K06591]
NPNT (133249290): nephronectin [K06824]
COL9A2 (133244769): collagen type IX alpha [K08131]
COL9A1 (133254485): collagen type IX alpha [K08131]
COL9A3 (133259426): collagen type IX alpha [K08131]
SDC4 (133259784): syndecan 4 [K16338]
THBS1 (133256039): thrombospondin 1 [K16857]
COL2A1 (133247470): collagen type II alpha [K19719]
DMP1 (133249823): dentin matrix acidic phosphoprotein 1 [K23328]
FRAS1 (133249748): extracelluar matrix protein FRAS1 [K23379]
FREM1 (133252581): FRAS1-related extracelluar matrix protein 1/2 [K23380]
FREM2 (133258297): FRAS1-related extracelluar matrix protein 1/2 [K23380]
DSPP (133250116): dentin sialophosphoprotein [K23573]
MEPE (133249385): matrix extracellular phosphoglycoprotein [K26442]

This pathway is ECM-receptor interaction - Bos javanicus (banteng).
KEGG pathway bjv04512
Class: Environmental Information Processing > Signaling molecules and interaction

The extracellular matrix (ECM) consists of a complex mixture of structural and functional macromolecules and serves an important role in tissue and organ morphogenesis and in the maintenance of cell and tissue structure and function. Specific interactions between cells and the ECM are mediated by transmembrane molecules, mainly integrins and perhaps also proteoglycans, CD36, or other cell-surface-associated components. These interactions lead to a direct or indirect control of cellular activities such as adhesion, migration, differentiation, proliferation, and apoptosis. In addition, integrins function as mechanoreceptors and provide a force-transmitting physical link between the ECM and the cytoskeleton. Integrins are a family of glycosylated, heterodimeric transmembrane adhesion receptors that consist of noncovalently bound alpha- and beta-subunits.
